# TNF signaling pathway - Myotis brandtii (Brandt's bat)
KEGG pathway myb04668
Organism: Myotis brandtii (Brandt's bat) (Eukaryotes > Animals > Mammals > Chiroptera)
Projected from a reference pathway through KEGG orthologs, so not all of it need apply to this organism.
Class: Environmental Information Processing > Signal transduction

Tumor necrosis factor (TNF), as a critical cytokine, can induce a wide range of intracellular signal pathways including apoptosis and cell survival as well as inflammation and immunity. Activated TNF is assembled to a homotrimer and binds to its receptors (TNFR1, TNFR2) resulting in the trimerization of TNFR1 or TNFR2. TNFR1 is expressed by nearly all cells and is the major receptor for TNF (also called TNF-alpha). In contrast, TNFR2 is expressed in limited cells such as CD4 and CD8 T lymphocytes, endothelial cells, microglia, oligodendrocytes, neuron subtypes, cardiac myocytes, thymocytes and human mesenchymal stem cells. It is the receptor for both TNF and LTA (also called TNF-beta). Upon binding of the ligand, TNFR mediates the association of some adaptor proteins such as TRADD or TRAF2, which in turn initiate recruitment of signal transducers. TNFR1 signaling induces activation of many genes, primarily controlled by two distinct pathways, NF-kappa B pathway and the MAPK cascade, or apoptosis and necroptosis. TNFR2 signaling activates NF-kappa B pathway including PI3K-dependent NF-kappa B pathway and JNK pathway leading to survival.

Interactions and regulation (reference wiring, genes placed by orthology):
  TNF activates TNFRSF1A.
  TNFRSF1A activates TRADD.
  TNFRSF1A dissociates from BAG4.
  TRAF2/TRAF5 activates MAP3K7, MAP3K14 and BIRC3/BIRC2.
  BIRC3/BIRC2 ubiquitinates RIPK1.
  RIPK1 activates IKBKG.
  MAP3K7 phosphorylates MAP2K4/MAP2K7, MAP2K3/MAP2K6 and IKBKB.
  MAP2K3/MAP2K6 phosphorylates MAPK12 group (MAPK12, MAPK14, MAPK11, MAPK13).
  MAPK12 group activates CEBPB.
  MAPK12 group acts indirectly on RPS6KA5/RPS6KA4.
  RPS6KA5/RPS6KA4 activates CREB1 group (CREB1, CREB3L4, CREB3, CREB3L1, CREB3L2, CREB3L3, ATF2, ATF4, CREB5, ATF6B).
  MAP2K4/MAP2K7 phosphorylates MAPK9/MAPK10/MAPK8.
  MAPK9/MAPK10/MAPK8 acts indirectly on JUN/FOS.
  MAPK9/MAPK10/MAPK8 activates ITCH by phosphorylation.
  ITCH inhibits CFLAR.
  CFLAR inhibits CASP8/CASP10.
  CASP8/CASP10 activates CASP7 and CASP3.
  IKBKB phosphorylates NFKBIA.
  NFKBIA dissociates from RELA/NFKB1.
  RELA/NFKB1 induces expression of CFLAR.
  MAP3K14 phosphorylates CHUK.
  MAP3K5 activates MAP2K4/MAP2K7.
  MAP3K8 activates MAP2K4/MAP2K7.
  MAP3K8 phosphorylates MAP2K1.
  MAP2K1 phosphorylates MAPK3/MAPK1.
  MAPK3/MAPK1 acts indirectly on RPS6KA5/RPS6KA4.
  ADAM17 binds RHBDF1/RHBDF2.
  RHBDF1/RHBDF2 binds FRMD8.
  RIPK1 binds RIPK3.
  RIPK3 phosphorylates MLKL.
  MLKL activates PGAM5.
  PGAM5 activates DNM1L by dephosphorylation.
  TNF/LTA activates TNFRSF1B.
  TNFRSF1B activates TRAF2 and DAB2IP.
  TNFRSF1B indirectly activates IRF1.
  TRAF2 activates PIK3CB group (PIK3CB, PIK3CD, PIK3CA, PIK3R3, PIK3R2, PIK3R1), MAP3K14 and BIRC3/BIRC2.
  MAP3K14 phosphorylates IKBKG/IKBKB/CHUK.
  IKBKG/IKBKB/CHUK phosphorylates NFKBIA.
  PIK3CB group acts indirectly on AKT3/AKT2/AKT1 (phosphorylation).
  BIRC3/BIRC2 activates RIPK1.
  RIPK1 activates MAP2K3.
  MAP2K3 phosphorylates MAPK12 group.
  DAB2IP acts indirectly on MAPK9/MAPK10/MAPK8.
  MAPK9/MAPK10/MAPK8 phosphorylates JUN.
  IRF1 induces expression of IFNB1.

Genes:
  TNF (102246703): tumor necrosis factor [K03156]
  TNFRSF1A (102251038): TNF receptor superfamily member 1A [K03158]
  BAG4 (102251444): BCL2 associated athanogene 4 [K09558]
  ADAM17 (102256292): ADAM metallopeptidase domain 17 [K06059; EC 3.4.24.86]
  RHBDF1 (102239512): rhomboid 5 homolog 1 [K27588]
  RHBDF2 (102257386): rhomboid 5 homolog 2 [K27588]
  FRMD8 (102252666): FERM domain containing 8 [K23972]
  TRADD (102247104): TNFRSF1A associated via death domain [K03171]
  TRAF2 (102263277): TNF receptor associated factor 2 [K03173; EC 2.3.2.27]
  TRAF5 (102243439): TNF receptor associated factor 5 [K09849]
  RIPK1 (102245425): receptor interacting serine/threonine kinase 1 [K02861; EC 2.7.11.1]
  BIRC3 (102240943): baculoviral IAP repeat containing 3 [K16060]
  BIRC2 (102241248): baculoviral IAP repeat containing 2 [K16060]
  MAP3K7 (102254118): mitogen-activated protein kinase kinase kinase 7 [K04427; EC 2.7.11.25]
  TAB1 (102239405): TGF-beta activated kinase 1 (MAP3K7) binding protein 1 [K04403]
  TAB2 (102248925): TGF-beta activated kinase 1/MAP3K7 binding protein 2 [K04404]
  TAB3 (102255876): TGF-beta activated kinase 1/MAP3K7 binding protein 3 [K12793]
  MAP2K4 (102244251): mitogen-activated protein kinase kinase 4 [K04430; EC 2.7.12.2]
  MAP2K7 (102247950): mitogen-activated protein kinase kinase 7 [K04431; EC 2.7.12.2]
  MAPK9 (102259984): mitogen-activated protein kinase 9 [K04440; EC 2.7.11.24]
  MAPK10 (102263026): mitogen-activated protein kinase 10 [K04440; EC 2.7.11.24]
  MAPK8 (102246292): mitogen-activated protein kinase 8 [K04440; EC 2.7.11.24]
  JUN (102260808): Jun proto-oncogene, AP-1 transcription factor subunit [K04448]
  FOS (102246307): Fos proto-oncogene, AP-1 transcription factor subunit [K04379]
  ITCH (102245579): itchy E3 ubiquitin protein ligase [K05632; EC 2.3.2.26]
  CFLAR (102244844): CASP8 and FADD like apoptosis regulator [K04724]
  MAP2K3 (102259712): mitogen-activated protein kinase kinase 3 [K04432; EC 2.7.12.2]
  MAP2K6 (102246913): mitogen-activated protein kinase kinase 6 [K04433; EC 2.7.12.2]
  MAPK12 (102254628): mitogen-activated protein kinase 12 [K04441; EC 2.7.11.24]
  MAPK14 (102248097): mitogen-activated protein kinase 14 [K04441; EC 2.7.11.24]
  MAPK11 (102254920): mitogen-activated protein kinase 11 [K04441; EC 2.7.11.24]
  MAPK13 (106723559): mitogen-activated protein kinase 13 [K04441; EC 2.7.11.24]
  CEBPB (106726084): CCAAT/enhancer binding protein beta [K10048]
  MAP3K5 (102256847): mitogen-activated protein kinase kinase kinase 5 [K04426; EC 2.7.11.25]
  MAP3K14 (102262247): mitogen-activated protein kinase kinase kinase 14 [K04466; EC 2.7.11.25]
  IKBKG (102252013): inhibitor of nuclear factor kappa B kinase subunit gamma [K07210]
  IKBKB (102261405): inhibitor of nuclear factor kappa B kinase subunit beta [K07209; EC 2.7.11.10]
  CHUK (102261467): conserved helix-loop-helix ubiquitous kinase [K04467; EC 2.7.11.10]
  NFKBIA (102256580): NFKB inhibitor alpha [K04734]
  RELA (102263790): RELA proto-oncogene, NF-kB subunit [K04735]
  NFKB1 (102255251): nuclear factor kappa B subunit 1 [K02580]
  MAP3K8 (102248363): mitogen-activated protein kinase kinase kinase 8 [K04415; EC 2.7.11.25]
  MAP2K1 (102240696): mitogen-activated protein kinase kinase 1 [K04368; EC 2.7.12.2]
  MAPK3 (102255250): mitogen-activated protein kinase 3 [K04371; EC 2.7.11.24]
  MAPK1 (102245641): mitogen-activated protein kinase 1 [K04371; EC 2.7.11.24]
  RPS6KA5 (102252210): ribosomal protein S6 kinase A5 [K04445; EC 2.7.11.1]
  RPS6KA4 (102258693): ribosomal protein S6 kinase A4 [K16510; EC 2.7.11.1]
  CREB1 (102246867): cAMP responsive element binding protein 1 [K05870]
  CREB3L4 (102258024): cAMP responsive element binding protein 3 like 4 [K09048]
  CREB3 (102241829): cAMP responsive element binding protein 3 [K09048]
  CREB3L1 (102244833): cAMP responsive element binding protein 3 like 1 [K09048]
  CREB3L2 (102245296): cAMP responsive element binding protein 3 like 2 [K09048]
  CREB3L3 (102251355): cAMP responsive element binding protein 3 like 3 [K09048]
  ATF2 (102241887): activating transcription factor 2 [K04450]
  ATF4 (102238786): activating transcription factor 4 [K04374]
  CREB5 (102240701): cAMP responsive element binding protein 5 [K09047]
  ATF6B (102261840): activating transcription factor 6 beta [K09049]
  RIPK3 (102247700): receptor interacting serine/threonine kinase 3 [K08847; EC 2.7.11.1]
  CASP8 (102246377): caspase 8 [K04398; EC 3.4.22.61]
  CASP10 (102253536): caspase 10 [K04400; EC 3.4.22.63]
  CASP7 (102243767): caspase 7 [K04397; EC 3.4.22.60]
  CASP3 (102258599): caspase 3 [K02187; EC 3.4.22.56]
  MLKL (102249398): mixed lineage kinase domain like pseudokinase [K08849; EC 2.7.11.1]
  PGAM5 (102242775): PGAM family member 5, mitochondrial serine/threonine protein phosphatase [K15637; EC 3.1.3.16]
  DNM1L (102240524): dynamin 1 like [K17065; EC 3.6.5.5]
  CYLD (102247016): CYLD lysine 63 deubiquitinase [K08601; EC 3.4.19.12]
  XIAP (102246972): X-linked inhibitor of apoptosis [K04725; EC 2.3.2.27]
  CCL2 (102258649): C-C motif chemokine 2 [K14624]
  CCL5 (102245368): C-C motif chemokine ligand 5 [K12499]
  CCL20 (102260179): C-C motif chemokine ligand 20 [K14625]
  102242586: C-X-C motif chemokine 1/2/3 [K05505]
  102241767: C-X-C motif chemokine 1/2/3 [K05505]
  102242280: C-X-C motif chemokine 1/2/3 [K05505]
  CXCL6 (102246776): C-X-C motif chemokine ligand 6 [K05506]
  CXCL10 (102242383): C-X-C motif chemokine ligand 10 [K12671]
  CX3CL1 (102250746): C-X3-C motif chemokine ligand 1 [K05508]
  CSF1 (102263365): colony stimulating factor 1 [K05453]
  106726621: granulocyte-macrophage colony-stimulating factor-like [K05427]
  CSF2 (102242138): colony stimulating factor 2 [K05427]
  FAS (102259838): Fas cell surface death receptor [K04390]
  IL18R1 (102264072): interleukin 18 receptor 1 [K05173]
  JAG1 (102239114): jagged 1 [K06052]
  IL1B (102251576): interleukin 1 beta [K04519]
  IL6 (102243367): interleukin 6 [K05405]
  IL15 (102243720): interleukin 15 [K05433]
  LIF (102253201): leukemia inhibitory factor [K05419]
  LTA (102247784): lymphotoxin alpha [K05468]
  BCL3 (102240705): B-cell CLL/lymphoma 3 [K09258]
  SOCS3 (102252296): suppressor of cytokine signaling 3 [K04696]
  TNFAIP3 (102258379): TNF alpha induced protein 3 [K11859; EC 3.4.19.12]
  TRAF1 (102239036): TNF receptor associated factor 1 [K03172]
  JUNB (102256360): JunB proto-oncogene, AP-1 transcription factor subunit [K09028]
  102252870: stromelysin-1 [K01394; EC 3.4.24.17]
  102254078: stromelysin-1-like [K01394; EC 3.4.24.17]
  MMP9 (102260281): matrix metallopeptidase 9 [K01403; EC 3.4.24.35]
  MMP14 (102240202): matrix metallopeptidase 14 [K07763; EC 3.4.24.80]
  EDN1 (102263857): endothelin 1 [K16366]
  VEGFC (102252136): vascular endothelial growth factor C [K05449]
  VEGFD (102260639): vascular endothelial growth factor D [K05449]
  NOD2 (102252363): nucleotide binding oligomerization domain containing 2 [K10165]
  ICAM1 (102255343): intercellular adhesion molecule 1 [K06490]
  SELE (102242715): selectin E [K06494]
  VCAM1 (102250275): vascular cell adhesion molecule 1 [K06527]
  PTGS2 (102259598): prostaglandin-endoperoxide synthase 2 [K11987; EC 1.14.99.1]
  TNFRSF1B (102258042): TNF receptor superfamily member 1B [K05141]
  TRAF3 (102260783): TNF receptor associated factor 3 [K03174]
  PIK3CB (102260487): phosphatidylinositol-4,5-bisphosphate 3-kinase catalytic subunit beta [K00922; EC 2.7.1.153]
  PIK3CD (102252921): phosphatidylinositol-4,5-bisphosphate 3-kinase catalytic subunit delta [K00922; EC 2.7.1.153]
  PIK3CA (102239669): phosphatidylinositol-4,5-bisphosphate 3-kinase catalytic subunit alpha [K00922; EC 2.7.1.153]
  PIK3R3 (102258430): phosphoinositide-3-kinase regulatory subunit 3 [K02649]
  PIK3R2 (102253405): phosphoinositide-3-kinase regulatory subunit 2 [K02649]
  PIK3R1 (102242302): phosphoinositide-3-kinase regulatory subunit 1 [K02649]
  AKT3 (102254864): AKT serine/threonine kinase 3 [K04456; EC 2.7.11.1]
  AKT2 (102254191): AKT serine/threonine kinase 2 [K04456; EC 2.7.11.1]
  AKT1 (102251050): RAC-alpha serine/threonine-protein kinase [K04456; EC 2.7.11.1]
  DAB2IP (102243980): DAB2 interacting protein [K19901]
  IRF1 (102242863): interferon regulatory factor 1 [K09444]
  IFNB1 (102261905): interferon beta 1 [K05415]

Related pathways:
  MAPK signaling pathway; NF-kappa B signaling pathway; Ubiquitin mediated proteolysis; PI3K-Akt signaling pathway; Apoptosis
